L-valine degradation in Seriola dumerili

Class: Amino-acid degradation. Proteins placed by automatic annotation (unreviewed entries).

Member: 3-hydroxyisobutyrate dehydrogenase (EC 1.1.1.31). Genes: ENSSDUG00000001170.1 (A0A3B4T5Q7), ENSSDUG00000004564.1 (A0A3B4TJH5)
  3-hydroxy-2-methylpropanoate + NAD(+) = 2-methyl-3-oxopropanoate + NADH + H(+) [RHEA:17681]
Member: 3-hydroxyisobutyryl-CoA hydrolase (EC 3.1.2.4). Genes: ENSSDUG00000007481.1 (A0A3B4TVB7)
  3-hydroxy-2-methylpropanoyl-CoA + H2O = 3-hydroxy-2-methylpropanoate + CoA + H(+) [RHEA:20888]
